Cellular respiration > tricarboxylic acid cycle > citrate synthase
Oryza alta, MapMan bin assignment (PLAZA 5.0)

Identifier: 2.3.1
Parent bin: Cellular respiration > tricarboxylic acid cycle

Genes assigned to this bin (3):
- GWHGAZTO016964
- GWHGAZTO068707
- GWHGAZTO064337
